Folate biosynthesis in Leptothrix cholodnii SP-6

Genome GCF_000019785.1 (Betaproteobacteria); 7 of 9 orthologous groups present.

- FolE, GTP cyclohydrolase I (COG0302; EC 3.5.4.16): LCHO_RS09160 (WP_012346858.1, 250 aa)
  GTP + H2O = 7,8-dihydroneopterin 3'-triphosphate + formate + H(+)
- NIF3, GTP cyclohydrolase II (COG0327; EC 3.5.4.16): LCHO_RS07995 (WP_043705002.1, 251 aa)
  GTP + H2O = 7,8-dihydroneopterin 3'-triphosphate + formate + H(+)
- FolB, Dihydroneopterin aldolase (COG1539; EC 4.1.2.25): LCHO_RS00515 (WP_012345139.1, 132 aa), LCHO_RS15695 (WP_012348155.1, 176 aa)
  7,8-dihydroneopterin = 6-hydroxymethyl-7,8-dihydropterin + glycolaldehyde
- FolK, 7,8-dihydro-6-hydroxymethylpterin-pyrophosphokinase (COG0801; EC 2.7.6.3): LCHO_RS03385 (WP_223210495.1, 172 aa)
  6-hydroxymethyl-7,8-dihydropterin + ATP = (7,8-dihydropterin-6-yl)methyl diphosphate + AMP + H(+)
- FolP, Dihydropteroate synthase (COG0294; EC 2.5.1.15): LCHO_RS14090 (WP_012347835.1, 275 aa), LCHO_RS15680 (WP_012348152.1, 471 aa)
  (7,8-dihydropterin-6-yl)methyl diphosphate + 4-aminobenzoate = 7,8-dihydropteroate + diphosphate
- FolC, Folylpolyglutamate synthase/Dihydrofolate synthase (COG0285; EC 6.3.2.12;EC 6.3.2.17): LCHO_RS08405 (WP_012346713.1, 437 aa)
  7,8-dihydropteroate + L-glutamate + ATP = 7,8-dihydrofolate + ADP + phosphate + H(+); (6S)-5,6,7,8-tetrahydrofolyl-(gamma-L-Glu)(n) + L-glutamate + ATP = (6S)-5,6,7,8-tetrahydrofolyl-(gamma-L-Glu)(n+1) + ADP + phosphate + H(+)
- FolA, Dihydrofolate reductase (COG0262; EC 1.5.1.3): LCHO_RS06280 (WP_012346290.1, 166 aa)
  (6S)-5,6,7,8-tetrahydrofolate + NADP(+) = 7,8-dihydrofolate + NADPH + H(+)
Not found in this genome: FolE2 (COG1469), PhoA (COG1785)
